Mismatch repair - Staphylococcus lloydii
KEGG pathway sllo03430
Organism: Staphylococcus lloydii (Prokaryotes > Bacteria > Bacilli > Staphylococcus)
Genes are placed on KEGG's reference pathway by orthology. The organism may not use every step.
Class: Genetic Information Processing > Replication and repair

DNA mismatch repair (MMR) is a highly conserved biological pathway that plays a key role in maintaining genomic stability. MMR corrects DNA mismatches generated during DNA replication, thereby preventing mutations from becoming permanent in dividing cells. MMR also suppresses homologous recombination and was recently shown to play a role in DNA damage signaling. Defects in MMR are associated with genome-wide instability, predisposition to certain types of cancer including HNPCC, resistance to certain chemotherapeutic agents, and abnormalities in meiosis and sterility in mammalian systems. The Escherichia coli MMR pathway has been extensively studied and is well characterized. In E. coli, the mismatch-activated MutS-MutL-ATP complex licenses MutH to incise the nearest unmethylated GATC sequence. UvrD and an exonuclease generate a gap. This gap is filled by pol III and DNA ligase. The GATC sites are then methylated by Dam. Several human MMR proteins have been identified based on their homology to E. coli MMR proteins. These include human homologs of MutS and MutL. Although E. coli MutS and MutL proteins are homodimers, human MutS and MutL homologs are heterodimers. The role of hemimethylated dGATC sites as a signal for strand discrimination is not conserved from E. coli to human. Human MMR is presumed to be nick-directed in vivo, and is thought to discriminate daughter and template strands using a strand-specific nick.

## Genes
- mutS (ISP08_07625): DNA mismatch repair protein MutS [K03555]
- ISP08_08330: endonuclease MutS2 [K07456]
- mutL (ISP08_07620): DNA mismatch repair endonuclease MutL [K03572]
- pcrA (ISP08_04630): DNA helicase PcrA [K03657; EC 5.6.2.4]
- ISP08_06610: exodeoxyribonuclease VII large subunit [K03601; EC 3.1.11.6]
- ISP08_06615: exodeoxyribonuclease VII small subunit [K03602; EC 3.1.11.6]
- recJ (ISP08_06070): single-stranded-DNA-specific exonuclease RecJ [K07462; EC 3.1.-.-]
- ssb (ISP08_04150): single-stranded DNA-binding protein [K03111]
- ssb (ISP08_12465): single-stranded DNA-binding protein [K03111]
- ISP08_05770: DNA polymerase III subunit alpha [K02337; EC 2.7.7.7]
- ISP08_07795: PolC-type DNA polymerase III [K03763; EC 2.7.7.7]
- dnaN (ISP08_00010): DNA polymerase III subunit beta [K02338; EC 2.7.7.7]
- dnaX (ISP08_11560): DNA polymerase III subunit gamma/tau [K02343; EC 2.7.7.7]
- holA (ISP08_06300): DNA polymerase III subunit delta [K02340; EC 2.7.7.7]
- ISP08_11515: DNA polymerase III subunit delta' [K02341; EC 2.7.7.7]
- ISP08_04680: 3'-5' exonuclease [K02342; EC 2.7.7.7]
- ligA (ISP08_04635): NAD-dependent DNA ligase LigA [K01972; EC 6.5.1.2]
